Pathway: Arginine and proline metabolism - Nocardioides euryhalodurans
KEGG pathway noy00330
Organism: Nocardioides euryhalodurans (Prokaryotes > Bacteria > Actinomycetota > Nocardioides)
Projected from a reference pathway through KEGG orthologs, so not all of it need apply to this organism.
Class: Metabolism > Amino acid metabolism

## Proline metabolism (module M00972, complete in this genome)
Step 1: L-Ornithine <=> L-Glutamate 5-semialdehyde. L-Ornithine + 2-Oxoglutarate <=> L-Glutamate 5-semialdehyde + L-Glutamate (R00667, EC 2.6.1.13). Catalysed by ornithine--oxo-acid transaminase: rocD (EXE57_14055).
Step 2: L-Glutamate 5-semialdehyde <=> (S)-1-Pyrroline-5-carboxylate. L-Glutamate 5-semialdehyde <=> (S)-1-Pyrroline-5-carboxylate + H2O (R03314). Non-enzymatic.
Step 3: (S)-1-Pyrroline-5-carboxylate <=> L-Proline. L-Proline + NAD+ <=> (S)-1-Pyrroline-5-carboxylate + NADH + H+ (R01248, EC 1.5.1.2). Catalysed by pyrroline-5-carboxylate reductase: proC (EXE57_09805). Alternatively: L-Proline + NADP+ <=> (S)-1-Pyrroline-5-carboxylate + NADPH + H+ (R01251, EC 1.5.1.2). Catalysed by pyrroline-5-carboxylate reductase: proC.
Step 4: L-Proline => (S)-1-Pyrroline-5-carboxylate. L-Proline + Quinone <=> (S)-1-Pyrroline-5-carboxylate + Hydroquinone (R01253, EC 1.5.5.2). Catalysed by proline dehydrogenase: EXE57_09810.

## Proline biosynthesis, glutamate => proline (module M00015, complete in this genome)
Step 1: L-Glutamate => L-Glutamyl 5-phosphate. ATP + L-Glutamate <=> ADP + L-Glutamyl 5-phosphate (R00239, EC 2.7.2.11). Catalysed by glutamate 5-kinase: EXE57_17945.
Step 2: L-Glutamyl 5-phosphate => L-Glutamate 5-semialdehyde. L-Glutamate 5-semialdehyde + Orthophosphate + NADP+ <=> L-Glutamyl 5-phosphate + NADPH + H+ (R03313, EC 1.2.1.41). Catalysed by glutamate-5-semialdehyde dehydrogenase: EXE57_04840.
Step 3: L-Glutamate 5-semialdehyde <=> (S)-1-Pyrroline-5-carboxylate. L-Glutamate 5-semialdehyde <=> (S)-1-Pyrroline-5-carboxylate + H2O (R03314). Non-enzymatic.
Step 4: (S)-1-Pyrroline-5-carboxylate <=> L-Proline. Reaction R01251 (proC), as in step 3 of module M00972.

## GABA biosynthesis, eukaryotes, putrescine => GABA (module M00135, partly present)
Step 1: Putrescine => N-Acetylputrescine. Reaction R01156. No gene is listed for this step.
Step 2: N-Acetylputrescine => N4-Acetylaminobutanal. N-Acetylputrescine + H2O + Oxygen <=> N4-Acetylaminobutanal + Ammonia + Hydrogen peroxide (R04025, EC 1.4.3.4). Catalysed by monoamine oxidase: EXE57_03880.
Step 3: N4-Acetylaminobutanal => 4-Acetamidobutanoate. N4-Acetylaminobutanal + NAD+ + H2O <=> 4-Acetamidobutanoate + NADH + H+ (R05050, EC 1.2.1.3). Catalysed by aldehyde dehydrogenase (NAD+): EXE57_07055.
Step 4: 4-Acetamidobutanoate => 4-Aminobutanoate. Reaction R01987. No gene is listed for this step.

## Further reactions
- Agmatine => Putrescine. Agmatine + H2O <=> Putrescine + Urea (R01157, EC 3.5.3.11). Catalysed by agmatinase: speB (EXE57_12365).
- L-Glutamate 5-semialdehyde => L-Glutamate. L-Glutamate 5-semialdehyde + NADP+ + H2O <=> L-Glutamate + NADPH + H+ (R13148, EC 1.2.1.88). Catalysed by 1-pyrroline-5-carboxylate dehydrogenase: pruA (EXE57_16665).
- L-Arginine => L-Ornithine. L-Arginine + 2 H2O <=> L-Ornithine + CO2 + 2 Ammonia (R13308, EC 3.5.3.27). Catalysed by arginine dihydrolase: EXE57_13000.
- N(omega)-Hydroxyarginine => Nitric oxide. 2 N(omega)-Hydroxyarginine + Reduced flavodoxin + 2 Oxygen <=> 2 L-Citrulline + 2 Nitric oxide + Oxidized flavodoxin + 2 H2O (R11713, EC 1.14.14.47). Catalysed by nitric-oxide synthase, bacterial: EXE57_18045.
- 4-Guanidinobutanamide => 4-Guanidinobutanoate. 4-Guanidinobutanamide + H2O <=> 4-Guanidinobutanoate + Ammonia (R03180, EC 3.5.1.4). Catalysed by amidase: EXE57_06200, EXE57_08555, EXE57_09245, EXE57_16950.
- L-Arginine => N(omega)-Hydroxyarginine. 2 L-Arginine + 2 Reduced flavodoxin + 2 Oxygen <=> 2 N(omega)-Hydroxyarginine + 2 Oxidized flavodoxin + 2 H2O (R11712, EC 1.14.14.47). Catalysed by nitric-oxide synthase, bacterial: EXE57_18045.
- 4-Aminobutyraldehyde => 4-Aminobutanoate. 4-Aminobutyraldehyde + NADP+ + H2O <=> 4-Aminobutanoate + NADPH + H+ (R01986, EC 1.2.1.3). Catalysed by aldehyde dehydrogenase (NAD+): EXE57_07055.
- 4-Aminobutyraldehyde => 4-Aminobutanoate. 4-Aminobutyraldehyde + NAD+ + H2O <=> 4-Aminobutanoate + NADH + H+ (R02549, EC 1.2.1.3). Catalysed by aldehyde dehydrogenase (NAD+): EXE57_07055.
- N-Methylhydantoin <=> N-Carbamoylsarcosine. ATP + N-Methylhydantoin + 2 H2O <=> ADP + Orthophosphate + N-Carbamoylsarcosine (R03187, EC 3.5.2.14). Catalysed by N-methylhydantoinase A: EXE57_06185; N-methylhydantoinase B: EXE57_06180.
- L-Glutamate 5-semialdehyde => L-Glutamate. L-Glutamate 5-semialdehyde + NAD+ + H2O <=> L-Glutamate + NADH + H+ (R00245, EC 1.2.1.88). Catalysed by 1-pyrroline-5-carboxylate dehydrogenase: pruA.
- (S)-1-Pyrroline-5-carboxylate => L-Glutamate. (S)-1-Pyrroline-5-carboxylate + NAD+ + 2 H2O <=> L-Glutamate + NADH + H+ (R00707, EC 1.2.1.88). Catalysed by 1-pyrroline-5-carboxylate dehydrogenase: pruA.
- L-1-Pyrroline-3-hydroxy-5-carboxylate => Hydroxyproline. Hydroxyproline + NAD+ <=> L-1-Pyrroline-3-hydroxy-5-carboxylate + NADH + H+ (R03291, EC 1.5.1.2). Catalysed by pyrroline-5-carboxylate reductase: proC.
- L-1-Pyrroline-3-hydroxy-5-carboxylate => Hydroxyproline. Hydroxyproline + NADP+ <=> L-1-Pyrroline-3-hydroxy-5-carboxylate + NADPH + H+ (R03293, EC 1.5.1.2). Catalysed by pyrroline-5-carboxylate reductase: proC.
- L-4-Hydroxyglutamate semialdehyde => L-erythro-4-Hydroxyglutamate. L-erythro-4-Hydroxyglutamate + NADH + H+ <=> L-4-Hydroxyglutamate semialdehyde + NAD+ + H2O (R05051, EC 1.2.1.88). Catalysed by 1-pyrroline-5-carboxylate dehydrogenase: pruA.
- L-1-Pyrroline-3-hydroxy-5-carboxylate => L-erythro-4-Hydroxyglutamate. L-1-Pyrroline-3-hydroxy-5-carboxylate + NAD+ + 2 H2O <=> L-erythro-4-Hydroxyglutamate + NADH + H+ (R04444, EC 1.2.1.88). Catalysed by 1-pyrroline-5-carboxylate dehydrogenase: pruA.
- L-1-Pyrroline-3-hydroxy-5-carboxylate => L-erythro-4-Hydroxyglutamate. L-1-Pyrroline-3-hydroxy-5-carboxylate + NADP+ + 2 H2O <=> L-erythro-4-Hydroxyglutamate + NADPH + H+ (R04445, EC 1.2.1.88). Catalysed by 1-pyrroline-5-carboxylate dehydrogenase: pruA.
- D-Proline => 1-Pyrroline-2-carboxylate. D-Proline + Oxygen <=> 1-Pyrroline-2-carboxylate + Hydrogen peroxide (R02894, EC 1.4.3.3). Catalysed by D-amino-acid oxidase: EXE57_05075.
- Peptide => L-Proline. Peptide + H2O <=> L-Proline + Peptide (R00135, EC 3.4.11.5). Catalysed by proline iminopeptidase: pip (EXE57_18530).

## Modules complete in this genome
- Proline biosynthesis, glutamate => proline (M00015)
- Proline degradation, proline => glutamate (M00970)
- Proline metabolism (M00972)
